L-tryptophan biosynthesis in Paraburkholderia piptadeniae

Class: Amino-acid biosynthesis. Proteins placed by automatic annotation (unreviewed entries).

Sub-pathway: L-tryptophan from chorismate
Step 1 of 5: anthranilate synthase (EC 4.1.3.27). Genes: trpE (BN2476_50012, A0A1N7RKI1)
  chorismate + L-glutamine = anthranilate + pyruvate + L-glutamate + H(+) [RHEA:21732]
Step 2 of 5: anthranilate phosphoribosyltransferase (EC 2.4.2.18). Genes: trpD_C_term (BN2476_50014, A0A1N7RKK6)
  N-(5-phospho-beta-D-ribosyl)anthranilate + diphosphate = 5-phospho-alpha-D-ribose 1-diphosphate + anthranilate [RHEA:11768]
Step 3 of 5: phosphoribosylanthranilate isomerase (EC 5.3.1.24). Genes: trpF (BN2476_340075, A0A1N7S7Y4)
  N-(5-phospho-beta-D-ribosyl)anthranilate = 1-(2-carboxyphenylamino)-1-deoxy-D-ribulose 5-phosphate [RHEA:21540]
Step 4 of 5: indole-3-glycerol-phosphate synthase (EC 4.1.1.48). Genes: trpC (BN2476_50015, A0A1N7RKJ3)
  1-(2-carboxyphenylamino)-1-deoxy-D-ribulose 5-phosphate + H(+) = (1S,2R)-1-C-(indol-3-yl)glycerol 3-phosphate + CO2 + H2O [RHEA:23476]
Step 5 of 5: tryptophan synthase (EC 4.2.1.20). Genes: trpB (BN2476_340074, A0A1N7S6T9), trpA (BN2476_340072, A0A1N7S711)
  (1S,2R)-1-C-(indol-3-yl)glycerol 3-phosphate + L-serine = D-glyceraldehyde 3-phosphate + L-tryptophan + H2O [RHEA:10532]
